Pyruvate fermentation to lactate in Breoghania corrubedonensis

Class: Fermentation. Proteins placed by automatic annotation (unreviewed entries).

Sub-pathway: (S)-lactate from pyruvate
Step 1 of 1: L-lactate dehydrogenase (EC 1.1.1.27). Genes: C8N35_10662 (A0A2T5V7G4)
  (S)-lactate + NAD(+) = pyruvate + NADH + H(+) [RHEA:23444]
